2781599.3 (emmamglass/ProbioticsAndWomensHealth): Ubiquinone and other terpenoid-quinone biosynthesis
Organism: Streptococcus oriscaviae
9 reactions and 7 genes.
The model file names no subsystems; reactions are grouped by the subsystem or pathway that their identifiers have in BiGG, VMH, KEGG or MetaCyc, so a group may be only a fragment of its pathway.
The model names genes by KEGG entries, such as psub:Pelsub_P1928. These are probably homologs, not this organism's own genes.

1. R08774, EC 2.1.1.201
   2-Polyprenyl-6-methoxy-1,4-benzoquinone + S-Adenosyl-L-methionine <=> 2-Polyprenyl-3-methyl-6-methoxy-1,4-benzoquinone + S-Adenosyl-homocysteine + H+  (cytosol)
   Genes: psub:Pelsub_P1928

2. S-Adenosyl-L-Methione:Demethylmenaquinone Methyltransferase, EC 2.1.1.163
   2dmmq7 + S-Adenosyl-L-methionine <=> mql7 + S-Adenosyl-homocysteine + H+  (cytosol)
   Genes: psub:Pelsub_P1928

3. S-adenosyl-L-methione:demethylmenaquinol methyltransferase, EC 2.1.1.163
   Demethylmenaquinol + S-Adenosyl-L-methionine <=> Menaquinol + S-Adenosyl-homocysteine + H+  (cytosol)
   Genes: psub:Pelsub_P1928

4. Nadh:Menaquinone Oxidoreductase, EC 1.6.5.2
   NADH + H+ + mql7 <=> NAD + Menaquinol  (cytosol)
   Genes: dgi:Desgi_2643

5. rxn03397_c, EC 2.1.1.201
   2-Octaprenyl-6-methoxy-1,4-benzoquinone + S-Adenosyl-L-methionine => 2-Octaprenyl-3-methyl-6-methoxy-1,4-benzoquinone + S-Adenosyl-homocysteine + H+  (cytosol)
   Genes: psub:Pelsub_P1928

6. Tyrosine Transaminase, EC 2.6.1.1, 2.6.1.5, 2.6.1.57
   L-Tyrosine + 2-Oxoglutarate <=> p-hydroxyphenylpyruvate + L-Glutamate  (cytosol)
   Genes: mdv:C5Q96_00430 or seqi:A6J79_07065 or tna:CTN_1319

7. rxn04673, EC 2.5.1.-
   1-4-Dihydroxy-2-naphthoate + Phytyl diphosphate => Demethylphylloquinone + CO2 + PPi + 2 H+  (cytosol)
   Genes: ssut:TL13_1554

8. rxn04674, EC 2.1.1.163
   Demethylphylloquinone + S-Adenosyl-L-methionine => Vitamin K1 + S-Adenosyl-homocysteine + H+  (cytosol)
   Genes: psub:Pelsub_P1928

9. 5-Enolpyruvoyl-6-Hydroxy-2-Succinylcyclohex-3-Ene-1-Carboxylate Pyruvate-Lyase [(1R,6R)-6-Hydroxy-2-Succinylcyclohexa-2,4-Diene-1-Carboxylate-Forming], EC 4.2.99.20
   2-Succinyl-5-enolpyruvyl-6-hydroxy-3-cyclohexene-1-carboxylate => SHCHC + Pyruvate  (cytosol)
   Genes: pds:CAY62_09600